Pathway: Terpenoid backbone biosynthesis - Littorina saxatilis
KEGG pathway lsax00900
Organism: Littorina saxatilis (Eukaryotes > Animals > other Protostomes > Mollusks)
The steps and any description are KEGG's general ones. This genome's genes are matched to them by orthology.
Only part of this genome's gene assignments is listed here.
Class: Metabolism > Metabolism of terpenoids and polyketides

Terpenoids, also known as isoprenoids, are a large class of natural products consisting of isoprene (C5) units. There are two biosynthetic pathways, the mevalonate pathway and the non-mevalonate pathway or the MEP/DOXP pathway, for the terpenoid building blocks: isopentenyl diphosphate (IPP) and dimethylallyl diphosphate (DMAPP). The action of prenyltransferases then generates higher-order building blocks: geranyl diphosphate (GPP), farsenyl diphosphate (FPP), and geranylgeranyl diphosphate (GGPP), which are the precursors of monoterpenoids (C10), sesquiterpenoids (C15), and diterpenoids (C20), respectively. Condensation of these building blocks gives rise to the precursors of sterols (C30) and carotenoids (C40). The MEP/DOXP pathway is absent in higher animals and fungi, but in green plants the MEP/DOXP and mevalonate pathways co-exist in separate cellular compartments. The MEP/DOXP pathway, operating in the plastids, is responsible for the formation of essential oil monoterpenes and linalyl acetate, some sesquiterpenes, diterpenes, and carotenoids and phytol. The mevalonate pathway, operating in the cytosol, gives rise to triterpenes, sterols, and most sesquiterpenes.

## C5 isoprenoid biosynthesis, mevalonate pathway (module M00095, complete in this genome)
(1) Acetyl-CoA <=> Acetoacetyl-CoA. Reaction R00238.
(2) Acetoacetyl-CoA + Acetyl-CoA => (S)-3-Hydroxy-3-methylglutaryl-CoA. (S)-3-Hydroxy-3-methylglutaryl-CoA + CoA <=> Acetyl-CoA + H2O + Acetoacetyl-CoA (R01978, EC 2.3.3.10). Catalysed by hydroxymethylglutaryl-CoA synthase: 138966980.
(3) (S)-3-Hydroxy-3-methylglutaryl-CoA => (R)-Mevalonate. Reaction R02082.
(4) (R)-Mevalonate => (R)-5-Phosphomevalonate. ATP + (R)-Mevalonate <=> ADP + (R)-5-Phosphomevalonate (R02245, EC 2.7.1.36). Catalysed by mevalonate kinase: 138975124.
(5) (R)-5-Phosphomevalonate => (R)-5-Diphosphomevalonate. ATP + (R)-5-Phosphomevalonate <=> ADP + (R)-5-Diphosphomevalonate (R03245, EC 2.7.4.2). Catalysed by phosphomevalonate kinase: 138979809.
(6) (R)-5-Diphosphomevalonate => Isopentenyl diphosphate. ATP + (R)-5-Diphosphomevalonate <=> ADP + Orthophosphate + Isopentenyl diphosphate + CO2 (R01121, EC 4.1.1.33). Catalysed by diphosphomevalonate decarboxylase: 138968102.
(7) Isopentenyl diphosphate <=> Dimethylallyl diphosphate (R01123, EC 5.3.3.2). Catalysed by isopentenyl-diphosphate Delta-isomerase: 138981367.

## C10-C20 isoprenoid biosynthesis, non-plant eukaryotes (module M00367, complete in this genome)
(1) Dimethylallyl diphosphate + Isopentenyl diphosphate => Geranyl diphosphate. Dimethylallyl diphosphate + Isopentenyl diphosphate <=> Diphosphate + Geranyl diphosphate (R01658, EC 2.5.1.1). Catalysed by farnesyl diphosphate synthase: 138970662; geranylgeranyl diphosphate synthase, type III: 138959838.
(2) Geranyl diphosphate + Isopentenyl diphosphate => trans,trans-Farnesyl diphosphate. Geranyl diphosphate + Isopentenyl diphosphate <=> Diphosphate + trans,trans-Farnesyl diphosphate (R02003, EC 2.5.1.10). Catalysed by farnesyl diphosphate synthase: 138970662; geranylgeranyl diphosphate synthase, type III: 138959838.
(3) trans,trans-Farnesyl diphosphate + Isopentenyl diphosphate => Geranylgeranyl diphosphate. trans,trans-Farnesyl diphosphate + Isopentenyl diphosphate <=> Diphosphate + Geranylgeranyl diphosphate (R02061, EC 2.5.1.29). Catalysed by geranylgeranyl diphosphate synthase, type III: 138959838.

## Further reactions
- Isopentenyl phosphate => Isopentenyl diphosphate. ATP + Isopentenyl phosphate <=> ADP + Isopentenyl diphosphate (R10093, EC 2.7.4.26). Catalysed by isopentenyl phosphate kinase: 138981074.
- trans,trans-Farnesyl diphosphate => ditrans,polycis-Polyprenyl diphosphate. trans,trans-Farnesyl diphosphate + n Isopentenyl diphosphate <=> ditrans,polycis-Polyprenyl diphosphate + n Diphosphate (R05556, EC 2.5.1.87). Catalysed by ditrans,polycis-polyprenyl diphosphate synthase: 138963194; dehydrodolichyl diphosphate syntase complex subunit NUS1: 138963172.
- trans,trans-Farnesyl diphosphate => all-trans-Decaprenyl diphosphate. trans,trans-Farnesyl diphosphate + 7 Isopentenyl diphosphate <=> all-trans-Decaprenyl diphosphate + 7 Diphosphate (R09249, EC 2.5.1.91). Catalysed by decaprenyl-diphosphate synthase subunit 1: 138946655; decaprenyl-diphosphate synthase subunit 2: 138962837.
- trans,trans-Farnesyl diphosphate => S-Farnesyl protein. trans,trans-Farnesyl diphosphate + Protein-cysteine <=> S-Farnesyl protein + Diphosphate (R09844, EC 2.5.1.58). Catalysed by protein farnesyltransferase subunit beta: 138953584; protein farnesyltransferase/geranylgeranyltransferase type-1 subunit alpha: 138981610.
- S-Farnesyl protein => Protein C-terminal S-farnesyl-L-cysteine. S-Farnesyl protein + H2O <=> Protein C-terminal S-farnesyl-L-cysteine + Peptide (R09845, EC 3.4.24.84). Catalysed by STE24 endopeptidase: 138962063; intramembrane prenyl-peptidase: 138952050.
- Protein C-terminal S-farnesyl-L-cysteine => Protein C-terminal S-farnesyl-L-cysteine methyl ester. S-Adenosyl-L-methionine + Protein C-terminal S-farnesyl-L-cysteine <=> S-Adenosyl-L-homocysteine + Protein C-terminal S-farnesyl-L-cysteine methyl ester (R04496, EC 2.1.1.100). Catalysed by protein-S-isoprenylcysteine O-methyltransferase: 138978124.
- Farnesylcysteine => 2-trans,6-trans-Farnesal. Farnesylcysteine + Oxygen + H2O <=> 2-trans,6-trans-Farnesal + L-Cysteine + Hydrogen peroxide (R09562, EC 1.8.3.5, 1.8.3.6). Catalysed by prenylcysteine oxidase / farnesylcysteine lyase: 138970956.

## Modules complete in this genome
- C10-C20 isoprenoid biosynthesis, non-plant eukaryotes (M00367)
- C5 isoprenoid biosynthesis, mevalonate pathway (M00095)
